Cell wall biosynthesis in Lachnospiraceae nov ERR2221266
Subsystem of AGORA2 Lachnospiraceae nov ERR2221266, a genome-scale metabolic model of Lachnospiraceae nov ERR2221266, version 2.01. It holds 37 reactions and 22 genes.
Reactions are grouped by the subsystem they have in other AGORA2 strains.

1. CDP-glycerol polyglycerophosphate glycerophosphotransferase (CDPGLYCGPT)
   N-Acetyl-beta-D-mannosaminyl-1,4-N-acetyl-D- glucosaminyldiphosphoundecaprenol + 45 CDPglycerol <-> 45 CMP + 45 proton + Prenol-45n teichoic acid  (cytoplasm)
   Genes: unknown gene and (ERR2221266.contigs.RAST.CDS.688 or ERR2221266.contigs.RAST.CDS.687)

2. D-alanine-polyphosphoribitol ligase (ALAPGPL)
   45 D-alanine + 45 ATP + Prenol-45n teichoic acid -> 45 AMP + 45 Water + 45 Diphosphate + Prenol-45n teichoic acid-alanine substituted  (cytoplasm)
   Genes: unknown gene and ERR2221266.contigs.RAST.CDS.716 and ERR2221266.contigs.RAST.CDS.715 and ERR2221266.contigs.RAST.CDS.714

3. Teichoic acid D-alanine substituted export (TECAAE)
   Peptidoglycan polymer (n-1 subunits) + Prenol-45n teichoic acid-alanine substituted <-> glycerol teichoic acid (n=45), linked, D-ala substituted + Undecaprenyl phosphate  (cytoplasm)
   Genes: unknown gene and ERR2221266.contigs.RAST.CDS.685

4. UDP-N-acetylglucosamine:undecaprenylphosphate N-acetylglucosamine -1-phosphate transferase (ACGAMT), EC 2.7.8.33
   UDP-N-acetyl-alpha-D-glucosamine(2-) + Undecaprenyl phosphate -> UMP + Undecaprenyl diphospho N-acetyl-glucosamine  (cytoplasm)

5. Minor teichoic acid synthesis (n=30) (TECA4S)
   Water + 30 UDP-N-acetyl-D-galactosamine(2-) + 30 UDPglucose <-> minor teichoic acid (acetylgalactosamine glucose phosphate, n=30) + 30 UDP + 30 UMP  (cytoplasm)

6. phospho-N-acetylmuramoyl-pentapeptide-transferase (gamma-glutamate) (PAPPT2), EC 2.7.8.13
   UDP-N-acetylmuramoyl-L-alanyl-gamma-D-glutamyl-L-lysyl-D-alanyl-D-alanine + Undecaprenyl phosphate -> Undecaprenyl-diphospho-N-acetylmuramoyl-L-alanyl-gamma-D-glutamyl-L-lysyl-D-alanyl-D-alanine + UMP  (cytoplasm)
   Genes: ERR2221266.contigs.RAST.CDS.1314

7. UDP-N-acetylglucosamine-N-acetylmuramyl-(pentapeptide)pyrophosphoryl-undecaprenol N-acetylglucosamine transferase (UAGPT2), EC 2.4.1.227
   Undecaprenyl-diphospho-N-acetylmuramoyl-L-alanyl-gamma-D-glutamyl-L-lysyl-D-alanyl-D-alanine + UDP-N-acetyl-alpha-D-glucosamine(2-) -> proton + Undecaprenyl-diphospho-N-acetylmuramoyl-(N-acetylglucosamine)-L-alanyl-gamma-D-glutamyl-L-lysyl-D-alanyl-D-alanine + UDP  (cytoplasm)
   Genes: ERR2221266.contigs.RAST.CDS.695

8. glutamine synthetase (uaaGgla) (GLNSP2), EC 6.3.1.2
   ATP + Ammonium + Undecaprenyl-diphospho-N-acetylmuramoyl-(N-acetylglucosamine)-L-alanyl-gamma-D-glutamyl-L-lysyl-D-alanyl-D-alanine -> ADP + proton + hydrogenphosphate + Undecaprenyl-diphospho-N-acetylmuramoyl-(N-acetylglucosamine)-L-alanyl-D-isoglutaminyl-L-lysyl-D-alanyl-D-alanine  (cytoplasm)
   Genes: ERR2221266.contigs.RAST.CDS.402

9. phospho-N-acetylmuramoyl-pentapeptide-transferase (meso-2,6-diaminopimelate) (PAPPT3), EC 2.7.8.13
   Undecaprenyl phosphate + UDP-N-acetylmuramoyl-L-alanyl-D-glutamyl-meso-2,6-diaminopimeloyl-D-alanyl-D-alanine -> Undecaprenyl-diphospho-N-acetylmuramoyl-L-alanyl-D-glutamyl-meso-2,6-diaminopimeloyl-D-alanyl-D-alanine + UMP  (cytoplasm)
   Genes: ERR2221266.contigs.RAST.CDS.1314

10. UDP-N-acetylglucosamine-N-acetylmuramyl-(pentapeptide)pyrophosphoryl-undecaprenol N-acetylglucosamine transferase (UAGPT3), EC 2.4.1.227
   UDP-N-acetyl-alpha-D-glucosamine(2-) + Undecaprenyl-diphospho-N-acetylmuramoyl-L-alanyl-D-glutamyl-meso-2,6-diaminopimeloyl-D-alanyl-D-alanine -> proton + Undecaprenyl-diphospho-N-acetylmuramoyl-(N-acetylglucosamine)-L-ala-D-glu-meso-2,6-diaminopimeloyl-D-ala-D-ala + UDP  (cytoplasm)
   Genes: ERR2221266.contigs.RAST.CDS.695

11. glutamine synthetase (uaagmda) (GLNSP3), EC 6.3.1.2
   ATP + Ammonium + Undecaprenyl-diphospho-N-acetylmuramoyl-(N-acetylglucosamine)-L-ala-D-glu-meso-2,6-diaminopimeloyl-D-ala-D-ala -> ADP + proton + hydrogenphosphate + Undecaprenyl-diphospho-N-acetylmuramoyl-(N-acetylglucosamine)-L-alanyl-D-glutaminyl-meso-2,6-diaminopimeloyl-D-alanyl-D-alanine  (cytoplasm)
   Genes: ERR2221266.contigs.RAST.CDS.402

12. Peptidoglycan subunit synthesis (PEPGLY)
   Peptidoglycan polymer (n-1 subunits) + proton + Undecaprenyl-diphospho-N-acetylmuramoyl-(N-acetylglucosamine)-L-ala-D-glu-meso-2,6-diaminopimeloyl-D-ala-D-ala -> Peptidoglycan polymer (n subunits) + Carbon dioxide + Undecaprenyl diphosphate  (cytoplasm)
   Genes: ERR2221266.contigs.RAST.CDS.1553

13. undecaprenyl-diphosphatase (UDCPDP), EC 3.6.1.27
   Water + Undecaprenyl diphosphate -> proton + hydrogenphosphate + Undecaprenyl phosphate  (cytoplasm)
   Genes: ERR2221266.contigs.RAST.CDS.1725 or ERR2221266.contigs.RAST.CDS.1290

14. Teichoic acid glucose substituted export (TECAGE)
   Peptidoglycan polymer (n-1 subunits) + Prenol-45n teichoic acid-glucose substituted <-> glycerol teichoic acid (n=45), linked, glucose substituted + Undecaprenyl phosphate  (cytoplasm)
   Genes: unknown gene and ERR2221266.contigs.RAST.CDS.685

15. Teichoic acid unsubstituted export (TECAUE)
   Peptidoglycan polymer (n-1 subunits) + Prenol-45n teichoic acid <-> glycerol teichoic acid (n=45), linked, unsubstituted + Undecaprenyl phosphate  (cytoplasm)
   Genes: ERR2221266.contigs.RAST.CDS.685 and unknown gene

16. Polyglycerol-phosphate alpha-glucosyltransferase (PGPGT)
   Prenol-45n teichoic acid + 45 UDPglucose <-> 45 proton + Prenol-45n teichoic acid-glucose substituted + 45 UDP  (cytoplasm)

17. glucosamine-1-phosphate N-acetyltransferase (G1PACT), EC 2.3.1.157
   Acetyl-CoA + D-Glucosamine 1-phosphate -> N-Acetyl-D-glucosamine 1-phosphate + Coenzyme A + proton  (cytoplasm)
   Genes: unknown gene and ERR2221266.contigs.RAST.CDS.1689

18. glutamine synthetase (uaaAgld) (GLNSP1), EC 6.3.1.2
   ATP + Ammonium + Undecaprenyl-diphospho-N-acetylmuramoyl-(N-acetylglucosamine)-L-alanyl-D-glutamyl-L-lysyl-D-alanyl-D-alanine -> ADP + proton + hydrogenphosphate + Undecaprenyl-diphospho-N-acetylmuramoyl-(N-acetylglucosamine)-L-alanyl-D-glutaminyl-L-lysyl-D-alanyl-D-alanine  (cytoplasm)
   Genes: ERR2221266.contigs.RAST.CDS.402

19. Hexadecanoyl(palmitoyl)-glycerol-3-phosphate O-acyltransferase (HDG3PACT)
   Glycerol 3-phosphate + fa6coa,Iso-C16:0 CoA Isohexadecanoyl-CoA <-> 1-hexadecanoyl-sn-glycerol 3-phosphate + Coenzyme A  (cytoplasm)
   Genes: ERR2221266.contigs.RAST.CDS.2546 and ERR2221266.contigs.RAST.CDS.2528

20. phosphoglucosamine mutase (PGAMT), EC 5.4.2.10
   D-Glucosamine 1-phosphate <-> D-Glucosamine 6-phosphate  (cytoplasm)
   Genes: ERR2221266.contigs.RAST.CDS.1089 or ERR2221266.contigs.RAST.CDS.45

21. Stearoyl-glycerol-3-phosphate O-acyltransferase (SGAT)
   Glycerol 3-phosphate + Stearoyl-CoA (n-C18:0CoA) -> 1-octadecanoyl-sn-glycerol 3-phosphate + Coenzyme A  (cytoplasm)
   Genes: ERR2221266.contigs.RAST.CDS.2528 and ERR2221266.contigs.RAST.CDS.2546

22. Tetradecanoyl-CoA(myristoyl)-glycerol-3-phosphate O-acyltransferase (TDG3PACT)
   Glycerol 3-phosphate + Tetradecanoyl-CoA (n-C14:0CoA) <-> 1-tetradecanoyl-sn-glycerol 3-phosphate + Coenzyme A  (cytoplasm)
   Genes: ERR2221266.contigs.RAST.CDS.2528 and ERR2221266.contigs.RAST.CDS.2546

23. myristoyl-lipoteichoic acid synthesis (n=24), linked, unsubstituted (TECA1S140), EC 2.7.8.12
   24 CDPglycerol + Diglucosyl-1,2 dimyristoylglycerol <-> 24 CMP + 24 proton + Myristoyllipoteichoic acid (n=24), linked, unsubstituted  (cytoplasm)
   Genes: ERR2221266.contigs.RAST.CDS.688 or ERR2221266.contigs.RAST.CDS.687

24. palmitoyl-lipoteichoic acid synthesis (n=24), linked, unsubstituted (TECA1S160), EC 2.7.8.12
   24 CDPglycerol + Diglucosyl-1,2 dipalmitoylglycerol <-> 24 CMP + 24 proton + Palmitoyllipoteichoic acid (n=24), linked, unsubstituted  (cytoplasm)
   Genes: ERR2221266.contigs.RAST.CDS.687 or ERR2221266.contigs.RAST.CDS.688

25. stearoyl-lipoteichoic acid synthesis (n=24), linked, unsubstituted (TECA1S180), EC 2.7.8.12
   24 CDPglycerol + Diglucosyl-1,2 distearoylglycerol <-> 24 CMP + 24 proton + Stearoyllipoteichoic acid (n=24), linked, unsubstituted  (cytoplasm)
   Genes: ERR2221266.contigs.RAST.CDS.687 or ERR2221266.contigs.RAST.CDS.688

26. anteisopentadecanoyl-lipoteichoic acid synthesis (n=24), linked, unsubstituted (TECA1SAI15), EC 2.7.8.12
   24 CDPglycerol + Diglucosyl-1,2 dianteisopentadecanoylglycerol <-> Anteisopentadecanoyllipoteichoic acid (n=24), linked, unsubstituted + 24 CMP + 24 proton  (cytoplasm)
   Genes: ERR2221266.contigs.RAST.CDS.688 or ERR2221266.contigs.RAST.CDS.687

27. anteisoheptadecanoyl-lipoteichoic acid synthesis (n=24), linked, unsubstituted (TECA1SAI17), EC 2.7.8.12
   24 CDPglycerol + Diglucosyl-1,2 dianteisoheptadecanoylglycerol <-> Anteisoheptadecanoyllipoteichoic acid (n=24), linked, unsubstituted + 24 CMP + 24 proton  (cytoplasm)
   Genes: ERR2221266.contigs.RAST.CDS.688 or ERR2221266.contigs.RAST.CDS.687

28. isotetradecanoyl-lipoteichoic acid synthesis (n=24), linked, unsubstituted (TECA1SI14), EC 2.7.8.12
   24 CDPglycerol + Diglucosyl-1,2 diisotetradecanoylglycerol <-> 24 CMP + 24 proton + Isotetradecanoyllipoteichoic acid (n=24), linked, unsubstituted  (cytoplasm)
   Genes: ERR2221266.contigs.RAST.CDS.688 or ERR2221266.contigs.RAST.CDS.687

29. isopentadecanoyl-lipoteichoic acid synthesis (n=24), linked, unsubstituted (TECA1SI15), EC 2.7.8.12
   24 CDPglycerol + Diglucosyl-1,2 diisopentadecanoylglycerol <-> 24 CMP + 24 proton + Isopentadecanoyllipoteichoic acid (n=24), linked, unsubstituted  (cytoplasm)
   Genes: ERR2221266.contigs.RAST.CDS.687 or ERR2221266.contigs.RAST.CDS.688

30. isohexadecanoyl-lipoteichoic acid synthesis (n=24), linked, unsubstituted (TECA1SI16), EC 2.7.8.12
   24 CDPglycerol + Diglucosyl-1,2 diisohexadecanoylglycerol <-> 24 CMP + 24 proton + Isohexadecanoyllipoteichoic acid (n=24), linked, unsubstituted  (cytoplasm)
   Genes: ERR2221266.contigs.RAST.CDS.688 or ERR2221266.contigs.RAST.CDS.687

31. isoheptadecanoyl-lipoteichoic acid synthesis (n=24), linked, unsubstituted (TECA1SI17), EC 2.7.8.12
   24 CDPglycerol + Diglucosyl-1,2 diisoheptadecanoylglycerol <-> 24 CMP + 24 proton + Isoheptadecanoyllipoteichoic acid (n=24), linked, unsubstituted  (cytoplasm)
   Genes: ERR2221266.contigs.RAST.CDS.687 or ERR2221266.contigs.RAST.CDS.688

32. UDP-N-acetylenolpyruvoylglucosamine reductase (UAPGR), EC 1.1.1.158
   proton + Nicotinamide adenine dinucleotide phosphate - reduced + UDP-N-acetyl-3-O-(1-carboxyvinyl)-D-glucosamine -> Nicotinamide adenine dinucleotide phosphate + UDP-N-acetylmuramate  (cytoplasm)
   Genes: ERR2221266.contigs.RAST.CDS.1048

33. UDP-N-acetylmuramoyl-L-alanine synthetase (UAMAS), EC 6.3.2.8
   L-alanine + ATP + UDP-N-acetylmuramate -> ADP + proton + hydrogenphosphate + UDP-N-acetylmuramoyl-L-alanine  (cytoplasm)
   Genes: ERR2221266.contigs.RAST.CDS.1003

34. UDP-N-acetylmuramoyl-L-alanyl-D-glutamate synthetase (UAMAGS), EC 6.3.2.9
   ATP + D-Glutamate + UDP-N-acetylmuramoyl-L-alanine -> ADP + proton + hydrogenphosphate + UDP-N-acetylmuramoyl-L-alanyl-D-glutamate  (cytoplasm)
   Genes: ERR2221266.contigs.RAST.CDS.1315

35. UDP-N-acetylmuramoyl-L-alanyl-D-glutamyl-meso-2,6-diaminopimelate synthetase (UAAGDS), EC 6.3.2.13
   meso-2,6-Diaminoheptanedioate + ATP + UDP-N-acetylmuramoyl-L-alanyl-D-glutamate -> ADP + proton + hydrogenphosphate + UDP-N-acetylmuramoyl-L-alanyl-D-gamma-glutamyl-meso-2,6-diaminopimelate  (cytoplasm)
   Genes: ERR2221266.contigs.RAST.CDS.2569

36. UDP-N-acetylmuramoyl-L-alanyl-D-glutamyl-meso-2,6-diaminopimeloyl-D-alanyl-D-alanine synthetase (UGMDDS), EC 6.3.2.15
   D-Alanyl-D-alanine + ATP + UDP-N-acetylmuramoyl-L-alanyl-D-gamma-glutamyl-meso-2,6-diaminopimelate -> ADP + proton + hydrogenphosphate + UDP-N-acetylmuramoyl-L-alanyl-D-glutamyl-meso-2,6-diaminopimeloyl-D-alanyl-D-alanine  (cytoplasm)

37. Undecaprenyl diphosphate synthase (UDCPDPS), EC 2.5.1.31
   Farnesyl diphosphate + 8 Isopentenyl diphosphate -> 8 Diphosphate + Undecaprenyl diphosphate  (cytoplasm)
   Genes: ERR2221266.contigs.RAST.CDS.1640